NAD(+) biosynthesis in Rhinopithecus roxellana

Class: Cofactor biosynthesis. Proteins placed by automatic annotation (unreviewed entries).

Sub-pathway: nicotinamide D-ribonucleotide from 5-phospho-alpha-D-ribose 1-diphosphate and nicotinamide
Step 1 of 1: nicotinamide phosphoribosyltransferase (EC 2.4.2.12). Genes: NAMPT (A0A2K6Q238)
  beta-nicotinamide D-ribonucleotide + diphosphate = 5-phospho-alpha-D-ribose 1-diphosphate + nicotinamide + H(+) [RHEA:16149]

Sub-pathway: nicotinate D-ribonucleotide from nicotinate
Step 1 of 1: nicotinate phosphoribosyltransferase (EC 6.3.4.21). Genes: NAPRT (A0A2K6QM82)
  5-phospho-alpha-D-ribose 1-diphosphate + nicotinate + ATP + H2O = nicotinate beta-D-ribonucleotide + ADP + phosphate + diphosphate [RHEA:36163]

Sub-pathway: quinolinate from L-kynurenine
Step 1 of 3: kynurenine 3-monooxygenase (EC 1.14.13.9). Genes: KMO (A0A2K6QI22)
  L-kynurenine + NADPH + O2 + H(+) = 3-hydroxy-L-kynurenine + NADP(+) + H2O [RHEA:20545]
Step 2 of 3: kynureninase (EC 3.7.1.3). Genes: KYNU (A0A2K6NHB4)
  L-kynurenine + H2O = anthranilate + L-alanine + H(+) [RHEA:16813]
  3-hydroxy-L-kynurenine + H2O = 3-hydroxyanthranilate + L-alanine + H(+) [RHEA:25143]
Step 2 of 3: kynureninase (EC 3.7.1.3). Genes: KYNU (A0A2K6NHB8)
  3-hydroxy-L-kynurenine + H2O = 3-hydroxyanthranilate + L-alanine + H(+) [RHEA:25143]
  L-kynurenine + H2O = anthranilate + L-alanine + H(+) [RHEA:16813]
Step 3 of 3: 3-hydroxyanthranilate 3,4-dioxygenase (EC 1.13.11.6). Genes: HAAO (A0A2K6NSZ7)
  3-hydroxyanthranilate + O2 = (2Z,4Z)-2-amino-3-carboxymuconate 6-semialdehyde [RHEA:17953]

Sub-pathway: nicotinate D-ribonucleotide from quinolinate
Step 1 of 1: nicotinate-nucleotide diphosphorylase (carboxylating) (EC 2.4.2.19). Genes: QPRT (A0A2K6NTX7)
  nicotinate beta-D-ribonucleotide + CO2 + diphosphate = quinolinate + 5-phospho-alpha-D-ribose 1-diphosphate + 2 H(+) [RHEA:12733]

Sub-pathway: deamido-NAD(+) from nicotinate D-ribonucleotide
Step 1 of 1: nicotinate-nucleotide adenylyltransferase (EC 2.7.7.18); nicotinamide-nucleotide adenylyltransferase (EC 2.7.7.1). Genes: NMNAT3 (A0A2K6NG59), NMNAT1 (A0A2K6R680), NMNAT2 (A0A2K6RGT2)
  nicotinate beta-D-ribonucleotide + ATP + H(+) = deamido-NAD(+) + diphosphate [RHEA:22860]
  beta-nicotinamide D-ribonucleotide + ATP + H(+) = diphosphate + NAD(+) [RHEA:21360]

Sub-pathway: NAD(+) from deamido-NAD(+) (L-Gln route)
Step 1 of 1: NAD(+) synthase (glutamine-hydrolyzing) (EC 6.3.5.1). Genes: NADSYN1 (A0A2K6NS43)
  deamido-NAD(+) + L-glutamine + ATP + H2O = L-glutamate + AMP + diphosphate + NAD(+) + H(+) [RHEA:24384]
